MapMan bin: Protein biosynthesis > organelle machinery > mitochondrial ribosome biogenesis > large ribosomal subunit proteome > component uL1m
Species: Lotus japonicus
Database: MapMan bin assignment (MapMan store resource 543)
Identifier: 17.6.1.2.1
Parent bin: Protein biosynthesis > organelle machinery > mitochondrial ribosome biogenesis > large ribosomal subunit proteome

Genes assigned to this bin (1):
- lotjagi3g1v0252500
